Protoheme biosynthesis in Sapientia aquatica

Class: Porphyrin-containing compound metabolism. Proteins placed by automatic annotation (unreviewed entries).

Sub-pathway: protoheme from protoporphyrin-IX
Step 1 of 1: protoporphyrin ferrochelatase (EC 4.98.1.1); coproporphyrin ferrochelatase (EC 4.99.1.9). Genes: hemH (E2I14_05175, A0A4R5W5F9)
  heme b + 2 H(+) = protoporphyrin IX + Fe(2+) [RHEA:22584]
  Fe-coproporphyrin III + 2 H(+) = coproporphyrin III + Fe(2+) [RHEA:49572]

Not placed at a step:
Other members. Genes: E2I14_01420 (A0A4R5W734)
